L-tryptophan biosynthesis in Aquilegia coerulea

Class: Amino-acid biosynthesis. Proteins placed by automatic annotation (unreviewed entries).

Sub-pathway: L-tryptophan from chorismate
Step 4 of 5: indole-3-glycerol-phosphate synthase (EC 4.1.1.48). Genes: AQUCO_11200024v1 (A0A2G5C3W2), AQUCO_09300035v1 (A0A2G5C592), AQUCO_09300060v1 (A0A2G5C5A5), AQUCO_05600029v1 (A0A2G5CG99)
  1-(2-carboxyphenylamino)-1-deoxy-D-ribulose 5-phosphate + H(+) = (1S,2R)-1-C-(indol-3-yl)glycerol 3-phosphate + CO2 + H2O [RHEA:23476]
Step 5 of 5: tryptophan synthase (EC 4.2.1.20). Genes: AQUCO_04900099v1 (A0A2G5CJS6), AQUCO_04900105v1 (A0A2G5CJT4), AQUCO_04900102v1 (A0A2G5CJX8), AQUCO_04900100v1 (A0A2G5CJY0), AQUCO_04700121v1 (A0A2G5CL84), AQUCO_02600174v1 (A0A2G5D7N5), AQUCO_01700579v1 (A0A2G5DNN1)
  (1S,2R)-1-C-(indol-3-yl)glycerol 3-phosphate + L-serine = D-glyceraldehyde 3-phosphate + L-tryptophan + H2O [RHEA:10532]

Not placed at a step:
Other members. Genes: AQUCO_04500032v1 (A0A2G5CLH4), AQUCO_04500111v1 (A0A2G5CLV8), AQUCO_04400133v1 (A0A2G5CN26)
